Zosma367g00100 targets
Zostera marina, PlantRegMap

Method: promoter scan with the factor's binding motif, no further support

Genes with the motif in their promoter (500):
Zosma100g00360, Zosma101g00260, Zosma101g00500, Zosma103g00350, Zosma103g00510, Zosma103g00830, Zosma104g00010, Zosma104g00140, Zosma105g00270, Zosma106g00670, Zosma107g00040, Zosma107g00050, Zosma107g00700, Zosma108g00350, Zosma109g00140, Zosma109g00400, Zosma109g00480, Zosma10g00550, Zosma10g00620, Zosma10g01290, Zosma10g01470, Zosma110g00040, Zosma110g00370, Zosma112g00510, Zosma113g00150,
Zosma113g00320, Zosma113g00350, Zosma114g00020, Zosma114g00230, Zosma114g00360, Zosma114g00920, Zosma114g00930, Zosma114g01010, Zosma115g00150, Zosma116g00320, Zosma116g00740, Zosma117g00870, Zosma118g00140, Zosma118g00250, Zosma118g00260, Zosma118g00340, Zosma118g00490, Zosma118g00560, Zosma11g00960, Zosma120g00570, Zosma121g00740, Zosma122g00270, Zosma123g00080, Zosma123g00330, Zosma123g00780,
Zosma125g00530, Zosma125g00660, Zosma127g00130, Zosma127g00180, Zosma127g00290, Zosma128g00120, Zosma128g00170, Zosma12g00280, Zosma133g00400, Zosma133g00410, Zosma133g00610, Zosma135g00090, Zosma135g00310, Zosma135g00510, Zosma139g00310, Zosma13g00200, Zosma145g00010, Zosma145g00320, Zosma146g00210, Zosma148g00050, Zosma149g00240, Zosma14g00980, Zosma14g01200, Zosma14g01730, Zosma14g01830,
Zosma14g01840, Zosma151g00120, Zosma152g00200, Zosma153g00060, Zosma154g00080, Zosma154g00390, Zosma156g00110, Zosma157g00070, Zosma158g00180, Zosma159g00130, Zosma159g00410, Zosma159g00500, Zosma15g00610, Zosma15g00720, Zosma15g01160, Zosma15g01660, Zosma160g00380, Zosma162g00180, Zosma165g00320, Zosma165g00370, Zosma166g00070, Zosma166g00200, Zosma166g00610, Zosma169g00080, Zosma169g00090,
Zosma169g00200, Zosma16g01330, Zosma171g00490, Zosma172g00150, Zosma173g00050, Zosma174g00450, Zosma175g00090, Zosma175g00470, Zosma176g00190, Zosma176g00360, Zosma177g00260, Zosma177g00350, Zosma178g00510, Zosma179g00150, Zosma179g00160, Zosma17g00150, Zosma17g00320, Zosma17g00500, Zosma17g00530, Zosma17g00670, Zosma17g01320, Zosma180g00010, Zosma180g00170, Zosma182g00220, Zosma183g00240,
Zosma183g00260, Zosma185g00160, Zosma189g00070, Zosma18g00400, Zosma18g00800, Zosma18g00880, Zosma18g00990, Zosma1911g00010, Zosma192g00250, Zosma193g00040, Zosma193g00050, Zosma193g00070, Zosma194g00080, Zosma195g00270, Zosma195g00310, Zosma196g00220, Zosma196g00420, Zosma197g00070, Zosma198g00250, Zosma19g00510, Zosma19g00760, Zosma1g00140, Zosma1g00780, Zosma1g01420, Zosma1g03570,
Zosma1g03930, Zosma202g00240, Zosma202g00250, Zosma202g00360, Zosma203g00230, Zosma205g00040, Zosma208g00060, Zosma208g00380, Zosma208g00500, Zosma20g00040, Zosma20g00390, Zosma20g00720, Zosma20g00890, Zosma20g01350, Zosma20g01400, Zosma20g01470, Zosma213g00150, Zosma214g00060, Zosma214g00330, Zosma215g00340, Zosma216g00060, Zosma216g00340, Zosma217g00260, Zosma21g00550, Zosma21g00770,
Zosma21g01110, Zosma220g00070, Zosma222g00050, Zosma224g00140, Zosma225g00210, Zosma226g00120, Zosma22g00600, Zosma22g01200, Zosma22g01210, Zosma22g01360, Zosma22g01440, Zosma234g00080, Zosma234g00090, Zosma23g00180, Zosma23g00580, Zosma23g00790, Zosma23g00860, Zosma23g01110, Zosma243g00010, Zosma248g00280, Zosma24g00020, Zosma24g00280, Zosma24g00690, Zosma24g00970, Zosma24g01590,
Zosma250g00060, Zosma251g00130, Zosma253g00110, Zosma257g00090, Zosma25g00320, Zosma25g00660, Zosma25g00670, Zosma25g00740, Zosma25g01060, Zosma25g01340, Zosma25g01390, Zosma268g00140, Zosma269g00050, Zosma271g00150, Zosma277g00120, Zosma279g00050, Zosma279g00060, Zosma27g00170, Zosma27g00520, Zosma27g01050, Zosma2847g00010, Zosma289g00380, Zosma289g00390, Zosma28g00690, Zosma290g00110,
Zosma290g00120, Zosma292g00050, Zosma292g00140, Zosma293g00020, Zosma29g00170, Zosma29g00760, Zosma29g00970, Zosma29g00980, Zosma29g01440, Zosma2g01020, Zosma2g01560, Zosma2g01620, Zosma2g02820, Zosma2g03460, Zosma307g00070, Zosma307g00120, Zosma30g00200, Zosma30g00550, Zosma30g00660, Zosma310g00080, Zosma314g00100, Zosma314g00180, Zosma31g00230, Zosma31g00270, Zosma31g00280,
Zosma31g00590, Zosma31g01410, Zosma320g00040, Zosma323g00180, Zosma331g00100, Zosma332g00040, Zosma336g00020, Zosma339g00020, Zosma33g01040, Zosma340g00010, Zosma340g00080, Zosma340g00190, Zosma341g00020, Zosma345g00030, Zosma345g00040, Zosma34g00080, Zosma35g00040, Zosma35g00510, Zosma35g00520, Zosma35g00700, Zosma35g00710, Zosma35g00740, Zosma360g00020, Zosma360g00030, Zosma361g00050,
Zosma361g00090, Zosma363g00040, Zosma367g00100, Zosma369g00010, Zosma36g00340, Zosma36g00350, Zosma36g00430, Zosma36g00440, Zosma371g00060, Zosma373g00090, Zosma373g00100, Zosma373g00110, Zosma378g00060, Zosma379g00150, Zosma37g00330, Zosma37g00430, Zosma37g00460, Zosma381g00020, Zosma381g00130, Zosma381g00140, Zosma381g00170, Zosma388g00080, Zosma38g00120, Zosma38g00190, Zosma38g00200,
Zosma38g01000, Zosma38g01140, Zosma38g01260, Zosma393g00040, Zosma393g00120, Zosma397g00100, Zosma39g00660, Zosma3g00130, Zosma3g00210, Zosma3g00440, Zosma3g00710, Zosma3g00870, Zosma3g01730, Zosma400g00080, Zosma408g00070, Zosma409g00150, Zosma40g00100, Zosma40g00620, Zosma41g00530, Zosma41g01220, Zosma4256g00010, Zosma425g00160, Zosma425g00220, Zosma427g00020, Zosma42g00210,
Zosma42g01070, Zosma42g01150, Zosma43g00320, Zosma43g00720, Zosma445g00050, Zosma44g00070, Zosma44g00650, Zosma44g01530, Zosma44g01630, Zosma44g01640, Zosma450g00100, Zosma45g00580, Zosma45g00660, Zosma45g00680, Zosma45g00750, Zosma46g00080, Zosma474g00070, Zosma47g00500, Zosma47g00510, Zosma48g00050, Zosma48g00470, Zosma48g00480, Zosma48g00590, Zosma48g00600, Zosma48g00740,
Zosma48g00790, Zosma495g00080, Zosma49g00420, Zosma49g00730, Zosma4g00290, Zosma4g00370, Zosma4g01080, Zosma506g00050, Zosma50g00090, Zosma50g00190, Zosma50g00960, Zosma51g00030, Zosma51g00050, Zosma51g00080, Zosma51g00280, Zosma51g00500, Zosma52g00350, Zosma52g00970, Zosma52g01030, Zosma52g01420, Zosma53g00110, Zosma53g00410, Zosma53g00580, Zosma53g00670, Zosma53g00900,
Zosma53g01020, Zosma53g01070, Zosma54g00030, Zosma54g00550, Zosma55g00080, Zosma5670g00010, Zosma56g00210, Zosma56g00500, Zosma56g00630, Zosma56g00640, Zosma56g00940, Zosma56g01090, Zosma56g01120, Zosma56g01130, Zosma56g01140, Zosma56g01180, Zosma56g01480, Zosma57g00330, Zosma57g00440, Zosma57g00480, Zosma57g00490, Zosma58g00700, Zosma58g00810, Zosma59g00040, Zosma59g00320,
Zosma59g00330, Zosma59g00530, Zosma5g00210, Zosma5g00220, Zosma5g00380, Zosma5g01050, Zosma5g01780, Zosma5g01790, Zosma5g02000, Zosma5g02370, Zosma5g02490, Zosma5g02940, Zosma61g00120, Zosma62g00270, Zosma637g00030, Zosma64g00420, Zosma64g00600, Zosma65g00290, Zosma65g00720, Zosma67g00350, Zosma68g00750, Zosma69g00410, Zosma69g00420, Zosma69g00580, Zosma69g00660,
Zosma6g01630, Zosma6g01840, Zosma6g01940, Zosma70g00090, Zosma70g00110, Zosma70g00120, Zosma70g00140, Zosma70g00180, Zosma713g00020, Zosma71g00460, Zosma73g00030, Zosma73g00120, Zosma74g00650, Zosma75g00080, Zosma75g00780, Zosma76g00050, Zosma76g01030, Zosma76g01040, Zosma76g01080, Zosma77g00310, Zosma77g00320, Zosma77g00350, Zosma77g00380, Zosma77g00400, Zosma78g00040,
Zosma78g00050, Zosma78g00430, Zosma78g00850, Zosma78g00950, Zosma79g00070, Zosma79g00120, Zosma7g00110, Zosma7g00240, Zosma7g00250, Zosma7g00540, Zosma81g00570, Zosma81g00580, Zosma81g00590, Zosma81g00660, Zosma81g00880, Zosma81g01000, Zosma81g01200, Zosma82g00410, Zosma82g00910, Zosma84g00130, Zosma85g00710, Zosma85g00830, Zosma85g01070, Zosma87g00270, Zosma87g01000,
Zosma88g00540, Zosma88g00560, Zosma89g00090, Zosma89g00320, Zosma89g00660, Zosma89g00740, Zosma89g01300, Zosma8g00120, Zosma8g00300, Zosma8g00680, Zosma8g01020, Zosma8g01150, Zosma8g01330, Zosma91g00180, Zosma91g00820, Zosma93g00190, Zosma93g00950, Zosma94g00540, Zosma96g00070, Zosma97g00260, Zosma98g00100, Zosma98g00210, Zosma9g00180, Zosma9g00540, Zosma9g01640
